(S)-3-hydroxy-3-methylglutaryl-CoA degradation in Aspergillus caelatus

Class: Metabolic intermediate metabolism. Proteins placed by automatic annotation (unreviewed entries).

Sub-pathway: acetoacetate from (S)-3-hydroxy-3-methylglutaryl-CoA
Step 1 of 1: hydroxymethylglutaryl-CoA lyase (EC 4.1.3.4). Genes: BDV27DRAFT_138208 (A0A5N6ZMP2), BDV27DRAFT_109461 (A0A5N7AJK9)
  (3S)-3-hydroxy-3-methylglutaryl-CoA = acetoacetate + acetyl-CoA [RHEA:24404]
